One subsystem of Gut microbiome atlas model msp_1556, a genome-scale metabolic model of Holdemania filiformis (metagenomic species pangenome msp_1556): 20 reactions.
The model file names no subsystems; reactions are grouped by the subsystem or pathway that their identifiers have in BiGG, VMH, KEGG or MetaCyc, so a group may be only a fragment of its pathway.

1. 5-Aminolevulinate hydro-lyase(adding 5-aminolevulinate and, EC 4.2.1.24
   2 5-Aminolevulinate → 2 H2O + H+ + Porphobilinogen  (cytosol)

2. Porphobilinogen ammonia-lyase (polymerizing), EC 2.5.1.61, 4.3.1.8
   H2O + 4 Porphobilinogen → 4 NH3 + Hydroxymethylbilane  (cytosol)

3. Hydroxymethylbilane hydro-lyase(cyclizing), EC 4.2.1.75
   Hydroxymethylbilane ⇌ H2O + UroporphyrinogenIII  (cytosol)

4. S-Adenosyl-L-methionine:uroporphyrin-III C-methyltransferase, EC 2.1.1.107
   2 S-Adenosyl-L-methionine + UroporphyrinogenIII ⇌ 2 S-Adenosyl-homocysteine + 2 H+ + Precorrin 2  (cytosol)

5. S-Adenosyl-L-methionine:precorrin-3B C17-methyltransferase, EC 2.1.1.131
   S-Adenosyl-L-methionine + Precorrin 3B ⇌ S-Adenosyl-homocysteine + 2 H+ + Precorrin 4  (cytosol)

6. S-adenosyl-L-methionine:precorrin-4 C11 methyltransferase, EC 2.1.1.133
   S-Adenosyl-L-methionine + Precorrin 4 ⇌ S-Adenosyl-homocysteine + H+ + Precorrin 5  (cytosol)

7. precorrin-3B C17-methyltransferase, EC 2.1.1.131
   S-Adenosyl-L-methionine + Cobalt-precorrin 3 ⇌ S-Adenosyl-homocysteine + H+ + Cobalt-precorrin 4  (cytosol)

8. cobalt-precorrin-4 methyltransferase, EC 2.1.1.133
   S-Adenosyl-L-methionine + Cobalt-precorrin 4 ⇌ S-Adenosyl-homocysteine + Cobalt-precorrin 5  (cytosol)

9. Uroporphyrinogen-III carboxy-lyase, EC 4.1.1.37
   4 H+ + UroporphyrinogenIII ⇌ 4 CO2 + CoproporphyrinogenIII  (cytosol)

10. coproporphyrinogen-III:S-adenosyl-L-methionine, EC 1.3.99.22
   2 S-Adenosyl-L-methionine + CoproporphyrinogenIII ⇌ 2 CO2 + 2 L-Methionine + ProtoporphyrinogenIX + 2 5'-Deoxyadenosine  (cytosol)

11. (S)-4-Amino-5-oxopentanoate 4,5-aminomutase, EC 5.4.3.8
   5-Aminolevulinate ⇌ L-Glutamate1-semialdehyde  (cytosol)

12. S-Adenosyl-L-methionine:uroporphyrin-III C-methyltransferase, EC 4.99.1.4
   2 H+ + Siroheme → Sirohydrochlorin + Fe2+  (cytosol)

13. S-Adenosyl-L-methionine:uroporphyrin-III C-methyltransferase, EC 1.3.1.76, 2.1.1.107
   NADH + H+ + Sirohydrochlorin → NAD + Precorrin 2  (cytosol)

14. Fe(II):oxygen oxidoreductase, EC 1.16.3.1
   O2 + 4 H+ + 4 Fe2+ → 2 H2O + 4 fe3  (cytosol)

15. Nicotinate-nucleotide:dimethylbenzimidazole, EC 2.4.2.21
   Nicotinate ribonucleotide + Dimethylbenzimidazole ⇌ H+ + Niacin + alpha-Ribazole 5'-phosphate  (cytosol)

16. Uroporphyrinogen I carboxy-lyase, EC 4.1.1.37
   4 H+ + UroporphyrinogenI ⇌ 4 CO2 + CoproporphyrinogenI  (cytosol)

17. adenosylcobyric acid:(R)-1-aminopropan-2-ol ligase (ADP-forming), EC 6.3.1.10
   ADP + Phosphate + H+ + Adenosyl cobinamide → ATP + 1-Aminopropan-2-ol + Adenosylcobyric acid  (cytosol)

18. adenosylcobyric acid:(R)-1-aminopropan-2-yl phosphate ligase, EC 6.3.1.10
   ATP + (R)-1-Aminopropan-2-yl phosphate + Adenosylcobyric acid ⇌ ADP + Phosphate + 2 H+ + Adenosyl cobinamide phosphate  (cytosol)

19. L-Glutamate:tRNA(Glu) ligase (AMP-forming), EC 6.1.1.17, 6.1.1.24
   ATP + L-Glutamate + H+ + tRNA-Glu → PPi + AMP + L-Glutamyl-tRNA-Glu  (cytosol)

20. rxn07586, EC 3.7.1.12
   H+ + Acetaldehyde + Cobalt-precorrin 5B → H2O + Cobalt-precorrin 5  (cytosol)

Subsystem: Porphyrin and chlorophyll metabolism